# KEGG_KINETOCHORE_PROTEIN_NDC80

Organism: Populus trichocarpa
Source: PlantGSEA

kinetochore protein NDC80

Genes (1):
- Potri.001G208700
